A KEGG organism pathway
Organism: Nocardia asteroides (Prokaryotes > Bacteria > Actinomycetota > Nocardia)
Genes are placed on KEGG's reference pathway by orthology. The organism may not use every step.

[Reactions]
* L-Alanine <=> D-Alanine (R00401, EC 5.1.1.1). Catalysed by alanine racemase: alr (NCTC11293_01700).
* D-Alanine => D-Alanyl-D-alanine. ATP + 2 D-Alanine <=> ADP + Orthophosphate + D-Alanyl-D-alanine (R01150, EC 6.3.2.4). Catalysed by D-alanine-D-alanine ligase: ddl (NCTC11293_05424).
* D-Glutamine => D-Glutamate. D-Glutamine + H2O <=> D-Glutamate + Ammonia (R01579, EC 3.5.1.2). Catalysed by glutaminase: glsA1 (NCTC11293_05111); phosphoribosylformylglycinamidine synthase subunit PurQ / glutaminase: purQ (NCTC11293_01339).
* D-Glutamate => UDP-N-acetylmuramoyl-L-alanyl-D-glutamate. ATP + UDP-N-acetylmuramoyl-L-alanine + D-Glutamate <=> ADP + Orthophosphate + UDP-N-acetylmuramoyl-L-alanyl-D-glutamate (R02783, EC 6.3.2.9). Catalysed by UDP-N-acetylmuramoylalanine--D-glutamate ligase: murD (NCTC11293_02816).
* L-Glutamate <=> D-Glutamate (R00260, EC 5.1.1.3). Catalysed by glutamate racemase: murI (NCTC11293_06445).
* D-Cysteine => Pyruvate. D-Cysteine + H2O <=> Hydrogen sulfide + Ammonia + Pyruvate (R01874, EC 4.4.1.15). Catalysed by D-cysteine desulfhydrase: dcyD (NCTC11293_00645).
* LL-2,6-Diaminoheptanedioate <=> meso-2,6-Diaminoheptanedioate (R02735, EC 5.1.1.7). Catalysed by diaminopimelate epimerase: dapF (NCTC11293_05184).
* meso-2,6-Diaminoheptanedioate => L-Lysine. meso-2,6-Diaminoheptanedioate <=> L-Lysine + CO2 (R00451, EC 4.1.1.20). Catalysed by diaminopimelate decarboxylase: lysA_1 (NCTC11293_01933), lysA_2 (NCTC11293_02161), lysA_3 (NCTC11293_03850), lysA_4 (NCTC11293_06241).

This pathway is D-Amino acid metabolism - Nocardia asteroides.
KEGG pathway nad00470
Class: Metabolism > Metabolism of other amino acids
